KBase model GCF_001488575.1: Transport, Inner Membrane
Organism: Halobacterium hubeiense
17 reactions and 28 genes.
The model file names no subsystems; reactions are grouped by the subsystem or pathway that their identifiers have in BiGG, VMH, KEGG or MetaCyc, so a group may be only a fragment of its pathway.

reaction | equation | compartment | EC | gene rule | PMID
Cob(1)alamin transport via ABC system | H2O [cytosol] + ATP [cytosol] + Cbl [extracellular space] -> ADP [cytosol] + Phosphate [cytosol] + H+ [cytosol] + Cbl [cytosol] | several | 3.6.3.33 | HHUB_RS02175 and HHUB_RS06310 and btuC [HHUB_RS06305] and HHUB_RS06300 | -
ATP phosphohydrolase (glycerol-3-phosphate-importing) | H2O [cytosol] + ATP [cytosol] + Glycerol-3-phosphate [extracellular space] -> ADP [cytosol] + Phosphate [cytosol] + H+ [cytosol] + Glycerol-3-phosphate [cytosol] | several | 3.6.3.20, 7.6.2.j | HHUB_RS06605 or HHUB_RS06590 or HHUB_RS06600 or HHUB_RS06595 | -
Na+/glutamate symport | L-Glutamate [extracellular space] + Na+ [extracellular space] <-> L-Glutamate [cytosol] + Na+ [cytosol] | several | - | HHUB_RS07720 | -
nonpolar-amino-acid-transporting ATPase | H2O [cytosol] + ATP [cytosol] + L-Leucine [extracellular space] -> ADP [cytosol] + Phosphate [cytosol] + H+ [cytosol] + L-Leucine [cytosol] | several | 3.6.3.22 | (HHUB_RS03420 and HHUB_RS06845) or HHUB_RS03440 or (HHUB_RS06840 and HHUB_RS03990 and HHUB_RS03410) or (HHUB_RS03415 and HHUB_RS06795) or (HHUB_RS06835 and HHUB_RS03405) | -
spermidine transport via ABC system | H2O [cytosol] + ATP [cytosol] + Spermidine [extracellular space] -> ADP [cytosol] + Phosphate [cytosol] + H+ [cytosol] + Spermidine [cytosol] | several | 3.6.3.31 | HHUB_RS05075 and HHUB_RS05260 and HHUB_RS13260 and HHUB_RS05085 | -
Pantothenate sodium symporter | PAN [extracellular space] + Na+ [extracellular space] <-> PAN [cytosol] + Na+ [cytosol] | several | - | HHUB_RS04810 | -
putrescine transport via ABC system | H2O [cytosol] + ATP [cytosol] + Putrescine [extracellular space] -> ADP [cytosol] + Phosphate [cytosol] + H+ [cytosol] + Putrescine [cytosol] | several | 3.6.3.31 | HHUB_RS05075 and HHUB_RS05260 and HHUB_RS13260 and HHUB_RS05085 | -
ATP phosphohydrolase (disaccharide-importing) | H2O [cytosol] + ATP [cytosol] + Amylotriose [extracellular space] -> ADP [cytosol] + Phosphate [cytosol] + H+ [cytosol] + Amylotriose [cytosol] | several | 3.6.3.18 | HHUB_RS13215 | -
Maltose-ABC transport | H2O [cytosol] + ATP [cytosol] + Maltose [extracellular space] -> ADP [cytosol] + Phosphate [cytosol] + H+ [cytosol] + Maltose [cytosol] | several | 3.6.3.18, 3.6.3.19, 3.A.1.1.- | HHUB_RS13215 | -
acetoacetate transport via proton symport | H+ [extracellular space] + Acetoacetate [extracellular space] <-> H+ [cytosol] + Acetoacetate [cytosol] | several | - | HHUB_RS06285 | -
Butyrate transport via proton symport, reversible | H+ [extracellular space] + Butyrate [extracellular space] <-> H+ [cytosol] + Butyrate [cytosol] | several | - | HHUB_RS06285 | -
maltohexaose transport via ABC system | H2O [cytosol] + ATP [cytosol] + Maltohexaose [extracellular space] -> ADP [cytosol] + Phosphate [cytosol] + H+ [cytosol] + Maltohexaose [cytosol] | several | - | HHUB_RS13215 | -
nonpolar-amino-acid-transporting ATPase | H2O [cytosol] + ATP [cytosol] + L-Isoleucine [extracellular space] -> ADP [cytosol] + Phosphate [cytosol] + H+ [cytosol] + L-Isoleucine [cytosol] | several | 3.6.3.22 | (HHUB_RS03420 and HHUB_RS06845) or HHUB_RS03440 or (HHUB_RS06840 and HHUB_RS03990 and HHUB_RS03410) or (HHUB_RS03415 and HHUB_RS06795) or (HHUB_RS03405 and HHUB_RS06835) | -
ATP phosphohydrolase (polar-amino-acid-importing) | H2O [cytosol] + ATP [cytosol] + L-Glutamine [extracellular space] -> ADP [cytosol] + Phosphate [cytosol] + L-Glutamine [cytosol] + H+ [cytosol] | several | 3.6.3.21, 7.4.2.1 | HHUB_RS09335 | -
nonpolar-amino-acid-transporting ATPase | H2O [cytosol] + ATP [cytosol] + L-Valine [extracellular space] -> ADP [cytosol] + Phosphate [cytosol] + H+ [cytosol] + L-Valine [cytosol] | several | 3.6.3.22 | (HHUB_RS03420 and HHUB_RS06845) or HHUB_RS03440 or (HHUB_RS06840 and HHUB_RS03990 and HHUB_RS03410) or (HHUB_RS03415 and HHUB_RS06795) or (HHUB_RS06835 and HHUB_RS03405) | -
thiamine transport via ABC system | H2O [cytosol] + ATP [cytosol] + Thiamin [extracellular space] -> ADP [cytosol] + Phosphate [cytosol] + H+ [cytosol] + Thiamin [cytosol] | several | 7.6.2.p | HHUB_RS13160 | -
manganese transport in via proton symport | Mn2+ [extracellular space] + H+ [extracellular space] -> Mn2+ [cytosol] + H+ [cytosol] | several | 2.A.55.-.- | - | -

Genes: HHUB_RS02175, HHUB_RS06310, btuC, HHUB_RS06300, HHUB_RS06605, HHUB_RS06590, HHUB_RS06600, HHUB_RS06595, HHUB_RS07720, HHUB_RS03420, HHUB_RS06845, HHUB_RS03440, HHUB_RS06840, HHUB_RS03990, HHUB_RS03410, HHUB_RS03415, HHUB_RS06795, HHUB_RS06835, HHUB_RS03405, HHUB_RS05075, HHUB_RS05260, HHUB_RS13260, HHUB_RS05085, HHUB_RS04810, HHUB_RS13215, HHUB_RS06285, HHUB_RS09335, HHUB_RS13160